MapMan bin: Cytoskeleton organisation > microtubular network > Kinesin microtubule-based motor protein activities
Species: Daucus carota
Database: MapMan bin assignment (PLAZA 5.0)
Identifier: 20.1.3
Parent bin: Cytoskeleton organisation > microtubular network
Child terms with annotated genes: Cytoskeleton organisation > microtubular network > Kinesin microtubule-based motor protein activities > motor protein (Kinesin-1) (1); Cytoskeleton organisation > microtubular network > Kinesin microtubule-based motor protein activities > motor protein (Kinesin-12) (5); Cytoskeleton organisation > microtubular network > Kinesin microtubule-based motor protein activities > motor protein (Kinesin-13) (5); Cytoskeleton organisation > microtubular network > Kinesin microtubule-based motor protein activities > motor protein (Kinesin-14) (15); Cytoskeleton organisation > microtubular network > Kinesin microtubule-based motor protein activities > motor protein (Kinesin-U) (3); Cytoskeleton organisation > microtubular network > Kinesin microtubule-based motor protein activities > motor protein (Kinesin-4) (5); Cytoskeleton organisation > microtubular network > Kinesin microtubule-based motor protein activities > motor protein (Kinesin-5) (5); Cytoskeleton organisation > microtubular network > Kinesin microtubule-based motor protein activities > motor protein (Kinesin-6) (1); Cytoskeleton organisation > microtubular network > Kinesin microtubule-based motor protein activities > motor protein (Kinesin-7) (17); Cytoskeleton organisation > microtubular network > Kinesin microtubule-based motor protein activities > motor protein (Kinesin-8) (2); Cytoskeleton organisation > microtubular network > Kinesin microtubule-based motor protein activities > motor protein (Kinesin-10) (4)

Cytoskeleton organisation > microtubular network > Kinesin microtubule-based motor protein activities > motor protein (Kinesin-1) (1):
DCAR_003313

Cytoskeleton organisation > microtubular network > Kinesin microtubule-based motor protein activities > motor protein (Kinesin-12) (5):
DCAR_001040, DCAR_013208, DCAR_022068, DCAR_024118, DCAR_030431

Cytoskeleton organisation > microtubular network > Kinesin microtubule-based motor protein activities > motor protein (Kinesin-13) (5):
DCAR_016217, DCAR_023057, DCAR_027071, DCAR_028711, DCAR_030524

Cytoskeleton organisation > microtubular network > Kinesin microtubule-based motor protein activities > motor protein (Kinesin-14) (15):
DCAR_001937 DCAR_029370 DCAR_003440 DCAR_005406 DCAR_000615 DCAR_003449 DCAR_019643 DCAR_016619 DCAR_023205 DCAR_011354 DCAR_013262 DCAR_000973 DCAR_012724 DCAR_002864 DCAR_024924

Cytoskeleton organisation > microtubular network > Kinesin microtubule-based motor protein activities > motor protein (Kinesin-U) (3):
- DCAR_000867
- DCAR_006416
- DCAR_006874

Cytoskeleton organisation > microtubular network > Kinesin microtubule-based motor protein activities > motor protein (Kinesin-4) (5):
- DCAR_019314
- DCAR_012856
- DCAR_025750
- DCAR_019424
- DCAR_025751

Cytoskeleton organisation > microtubular network > Kinesin microtubule-based motor protein activities > motor protein (Kinesin-5) (5):
- DCAR_013405
- DCAR_006020
- DCAR_020867
- DCAR_012732
- DCAR_009257

Cytoskeleton organisation > microtubular network > Kinesin microtubule-based motor protein activities > motor protein (Kinesin-6) (1):
- DCAR_019767

Cytoskeleton organisation > microtubular network > Kinesin microtubule-based motor protein activities > motor protein (Kinesin-7) (17):
DCAR_000465, DCAR_003649, DCAR_003684, DCAR_004531, DCAR_006071, DCAR_009689, DCAR_011365, DCAR_014381, DCAR_015153, DCAR_017343, DCAR_019861, DCAR_020061, DCAR_022444, DCAR_022916, DCAR_025993, DCAR_028529, DCAR_028950

Cytoskeleton organisation > microtubular network > Kinesin microtubule-based motor protein activities > motor protein (Kinesin-8) (2):
DCAR_010765, DCAR_023143

Cytoskeleton organisation > microtubular network > Kinesin microtubule-based motor protein activities > motor protein (Kinesin-10) (4):
- DCAR_027329
- DCAR_020259
- DCAR_002311
- DCAR_009229
